A KEGG organism pathway
Organism: Acinetobacter thermotolerans (Prokaryotes > Bacteria > other Gammaproteobacteria > Acinetobacter)
Genes are placed on KEGG's reference pathway by orthology. The organism may not use every step.
Only part of this genome's gene assignments is listed here.

[Reaction sequence 1]
(1) 3-Phospho-D-glycerate => 3-Phosphonooxypyruvate. 3-Phospho-D-glycerate + NAD+ <=> 3-Phosphonooxypyruvate + NADH + H+ (R01513, EC 1.1.1.95). Catalysed by D-3-phosphoglycerate dehydrogenase / 2-oxoglutarate reductase: serA (ABEF79_13970).
(2) 3-Phosphonooxypyruvate => O-Phospho-L-serine. O-Phospho-L-serine + 2-Oxoglutarate <=> 3-Phosphonooxypyruvate + L-Glutamate (R04173, EC 2.6.1.52). Catalysed by phosphoserine aminotransferase: serC (ABEF79_04590).
(3) O-Phospho-L-serine => L-Serine. O-Phospho-L-serine + H2O <=> L-Serine + Orthophosphate (R00582, EC 3.1.3.3). Catalysed by phosphoserine phosphatase: serB (ABEF79_00355); phosphoserine / homoserine phosphotransferase: thrH (ABEF79_11785).

[Reaction sequence 2 (genes listed for only part of it)]
(1) Formaldehyde => Glycerone. Reaction R01440.
(2) Glycerone => Glycerone phosphate. Reaction R01011.
(3) Glycerone phosphate <=> D-Fructose 1,6-bisphosphate. D-Fructose 1,6-bisphosphate <=> Glycerone phosphate + D-Glyceraldehyde 3-phosphate (R01068, EC 4.1.2.13). Catalysed by fructose-bisphosphate aldolase, class II: fba (ABEF79_09200).
(4) D-Fructose 1,6-bisphosphate => D-Fructose 6-phosphate. D-Fructose 1,6-bisphosphate + H2O <=> D-Fructose 6-phosphate + Orthophosphate (R00762, EC 3.1.3.11). Catalysed by fructose-1,6-bisphosphatase I: ABEF79_04705.

[Further reactions]
* Glycine => L-Serine. 5,10-Methylenetetrahydrofolate + Glycine + H2O <=> Tetrahydrofolate + L-Serine (R00945, EC 2.1.2.1). Catalysed by glycine hydroxymethyltransferase: glyA (ABEF79_05145).
* Hydroxypyruvate => D-Glycerate. D-Glycerate + NAD+ <=> Hydroxypyruvate + NADH + H+ (R01388, EC 1.1.1.29). Catalysed by glycerate dehydrogenase: ABEF79_01740.
* 2-Phospho-D-glycerate <=> Phosphoenolpyruvate. 2-Phospho-D-glycerate <=> Phosphoenolpyruvate + H2O (R00658, EC 4.2.1.11). Catalysed by enolase 1/2/3: eno (ABEF79_08350).
* Phosphoenolpyruvate => Oxaloacetate. Orthophosphate + Oxaloacetate <=> H2O + Phosphoenolpyruvate + CO2 (R00345, EC 4.1.1.31). Catalysed by phosphoenolpyruvate carboxylase: ppc (ABEF79_15870).
* Acetyl phosphate <=> Acetyl-CoA. Acetyl-CoA + Orthophosphate <=> CoA + Acetyl phosphate (R00230, EC 2.3.1.8). Catalysed by phosphate acetyltransferase: pta (ABEF79_02300).
* Acetate <=> Acetyl-CoA. ATP + Acetate + CoA <=> AMP + Diphosphate + Acetyl-CoA (R00235, EC 6.2.1.1). Catalysed by acetyl-CoA synthetase: acs (ABEF79_00755).
* L-Serine => 5,10-Methylenetetrahydromethanopterin. L-Serine + 5,6,7,8-Tetrahydromethanopterin <=> 5,10-Methylenetetrahydromethanopterin + Glycine + H2O (R09099, EC 2.1.2.1). Catalysed by glycine hydroxymethyltransferase: glyA.
* 2-Phospho-D-glycerate <=> 3-Phospho-D-glycerate (R01518, EC 5.4.2.12). Catalysed by 2,3-bisphosphoglycerate-independent phosphoglycerate mutase: gpmI (ABEF79_14600).
* S-Formylglutathione => Formate. S-Formylglutathione + H2O <=> Formate + Glutathione (R00527, EC 3.1.2.12). Catalysed by S-formylglutathione hydrolase: fghA (ABEF79_12535).

Name of this pathway: Methane metabolism - Acinetobacter thermotolerans
KEGG pathway atv00680
Class: Metabolism > Energy metabolism

[Modules complete in this genome]
* Serine biosynthesis, glycerate-3P => serine (M00020)
